A KEGG organism pathway
Organism: Pantoea dispersa (Prokaryotes > Bacteria > Enterobacteria > Pantoea)
The steps and any description are KEGG's general ones. This genome's genes are matched to them by orthology.
Only part of this genome's gene assignments is listed here.

## Reaction sequence 1
(1) UDP => dUDP. dUDP + Thioredoxin disulfide + H2O <=> Thioredoxin + UDP (R02018, EC 1.17.4.1). Catalysed by ribonucleoside-diphosphate reductase alpha chain: nrdE (KFZ74_04875), nrdA (KFZ74_06915); ribonucleoside-diphosphate reductase beta chain: nrdF (KFZ74_04870), nrdB (KFZ74_06910).
(2) dUDP <=> dUTP. ATP + dUDP <=> ADP + dUTP (R02331, EC 2.7.4.6). Catalysed by nucleoside-diphosphate kinase: ndk (KFZ74_05275).
(3) dUTP => dUMP. dUTP + H2O <=> dUMP + Diphosphate (R02100, EC 3.6.1.23). Catalysed by dUTP diphosphatase: dut (KFZ74_19400).
(4) dUMP => dTMP. dUMP + 5,10-Methylenetetrahydrofolate <=> Dihydrofolate + dTMP (R02101, EC 2.1.1.45). Catalysed by thymidylate synthase: thyA (KFZ74_04275). Alternatively: 5,10-Methylenetetrahydrofolate + dUMP + NADPH + H+ <=> Tetrahydrofolate + dTMP + NADP+ (R06613, EC 2.1.1.148). Catalysed by thymidylate synthase (FAD): thyX (KFZ74_00235).
(5) dTMP => dTDP. ATP + dTMP <=> ADP + dTDP (R02094, EC 2.7.4.9). Catalysed by dTMP kinase: KFZ74_12360.
(6) dTDP <=> dTTP. ATP + dTDP <=> ADP + dTTP (R02093, EC 2.7.4.6). Catalysed by nucleoside-diphosphate kinase: ndk.

## Reaction sequence 2
(1) L-Glutamine => Carbamoyl phosphate. 2 ATP + L-Glutamine + HCO3- + H2O <=> 2 ADP + Orthophosphate + L-Glutamate + Carbamoyl phosphate (R00575, EC 6.3.5.5). Catalysed by carbamoyl-phosphate synthase large subunit: carB (KFZ74_16740); carbamoyl-phosphate synthase small subunit: carA (KFZ74_16745).
(2) Carbamoyl phosphate => N-Carbamoyl-L-aspartate. Carbamoyl phosphate + L-Aspartate <=> Orthophosphate + N-Carbamoyl-L-aspartate (R01397, EC 2.1.3.2). Catalysed by aspartate carbamoyltransferase catalytic subunit: pyrB (KFZ74_17130); aspartate carbamoyltransferase regulatory subunit: pyrI (KFZ74_17135).
(3) N-Carbamoyl-L-aspartate <=> (S)-Dihydroorotate. (S)-Dihydroorotate + H2O <=> N-Carbamoyl-L-aspartate (R01993, EC 3.5.2.3). Catalysed by dihydroorotase: KFZ74_02220, pyrC (KFZ74_12535).
(4) (S)-Dihydroorotate <=> Orotate. (S)-Dihydroorotate + Quinone <=> Orotate + Hydroquinone (R01868, EC 1.3.5.2). Catalysed by dihydroorotate dehydrogenase: pyrD (KFZ74_13025).
(5) Orotate + 5-Phospho-alpha-D-ribose 1-diphosphate <=> Orotidine 5'-phosphate. Orotidine 5'-phosphate + Diphosphate <=> Orotate + 5-Phospho-alpha-D-ribose 1-diphosphate (R01870, EC 2.4.2.10). Catalysed by orotate phosphoribosyltransferase: pyrE (KFZ74_19410).
(6) Orotidine 5'-phosphate => UMP. Orotidine 5'-phosphate <=> UMP + CO2 (R00965, EC 4.1.1.23). Catalysed by orotidine-5'-phosphate decarboxylase: pyrF (KFZ74_10060).

## Reaction sequence 3
(1) UMP <=> UDP. ATP + UMP <=> ADP + UDP (R00158, EC 2.7.4.22). Catalysed by uridylate kinase: pyrH (KFZ74_16180).
(2) UDP <=> UTP. ATP + UDP <=> ADP + UTP (R00156, EC 2.7.4.6). Catalysed by nucleoside-diphosphate kinase: ndk.
(3) UTP => CTP. ATP + UTP + Ammonia <=> ADP + Orthophosphate + CTP (R00571, EC 6.3.4.2). Catalysed by CTP synthase: pyrG (KFZ74_04480). Alternatively: ATP + UTP + L-Glutamine + H2O <=> ADP + Orthophosphate + CTP + L-Glutamate (R00573, EC 6.3.4.2). Catalysed by CTP synthase: pyrG.
(4) CTP <=> CDP. ATP + CDP <=> ADP + CTP (R00570, EC 2.7.4.6). Catalysed by nucleoside-diphosphate kinase: ndk.

## Reaction sequence 4
(1) Uracil => (Z)-3-Ureidoacrylate peracid. Uracil + Reduced FMN + Oxygen <=> (Z)-3-Ureidoacrylate peracid + FMN (R09936, EC 1.14.99.46). Catalysed by pyrimidine oxygenase: rutA (KFZ74_12830); flavin reductase: rutF (KFZ74_12850), KFZ74_20105.
(2) (Z)-3-Ureidoacrylate peracid => (Z)-3-Peroxyaminoacrylate. (Z)-3-Ureidoacrylate peracid + H2O <=> (Z)-3-Peroxyaminoacrylate + Carbamate (R09947, EC 3.5.1.110). Catalysed by ureidoacrylate peracid hydrolase: rutB (KFZ74_12835).
(3) (Z)-3-Peroxyaminoacrylate <=> Aminoacrylate (R09982). Catalysed by aminoacrylate peracid reductase: rutC (KFZ74_12840).
(4) Aminoacrylate => 3-Oxopropanoate. Aminoacrylate + H2O <=> 3-Oxopropanoate + Ammonia (R09983, EC 3.5.1.-). Catalysed by aminoacrylate hydrolase: rutD (KFZ74_12845).
(5) 3-Oxopropanoate => 3-Hydroxypropanoate. 3-Hydroxypropanoate + NADP+ <=> 3-Oxopropanoate + NADPH + H+ (R09289, EC 1.1.1.-). Catalysed by 3-hydroxy acid dehydrogenase / malonic semialdehyde reductase: ydfG (KFZ74_10645).

## Reaction sequence 5
(1) ADP => dADP. dADP + Thioredoxin disulfide + H2O <=> Thioredoxin + ADP (R02017, EC 1.17.4.1). Catalysed by ribonucleoside-diphosphate reductase alpha chain: nrdE, nrdA; ribonucleoside-diphosphate reductase beta chain: nrdF, nrdB.
(2) dADP => dATP. ATP + dADP <=> ADP + dATP (R01137, EC 2.7.4.6). Catalysed by nucleoside-diphosphate kinase: ndk.
(3) New starting compound: GDP => dGDP. dGDP + Thioredoxin disulfide + H2O <=> GDP + Thioredoxin (R02019, EC 1.17.4.1). Catalysed by ribonucleoside-diphosphate reductase alpha chain: nrdE, nrdA; ribonucleoside-diphosphate reductase beta chain: nrdF, nrdB.
(4) dGDP => dGTP. ATP + dGDP <=> ADP + dGTP (R01857, EC 2.7.4.6). Catalysed by nucleoside-diphosphate kinase: ndk.
(5) New starting compound: CDP => dCDP. dCDP + Thioredoxin disulfide + H2O <=> Thioredoxin + CDP (R02024, EC 1.17.4.1). Catalysed by ribonucleoside-diphosphate reductase alpha chain: nrdE, nrdA; ribonucleoside-diphosphate reductase beta chain: nrdF, nrdB.
(6) dCDP <=> dCTP. ATP + dCDP <=> ADP + dCTP (R02326, EC 2.7.4.6). Catalysed by nucleoside-diphosphate kinase: ndk.
(7) New starting compound: UDP => dUDP. Reaction R02018 (nrdE, nrdA, nrdF, nrdB), as in step 1 of reaction sequence 1.
(8) dUDP <=> dUTP. Reaction R02331 (ndk), as in step 2 of reaction sequence 1.

## Further reactions
- Uracil => UMP. UMP + Diphosphate <=> Uracil + 5-Phospho-alpha-D-ribose 1-diphosphate (R00966, EC 2.4.2.9). Catalysed by uracil phosphoribosyltransferase: upp (KFZ74_05465).
- UMP => Uridine. UMP + H2O <=> Uridine + Orthophosphate (R00963, EC 3.1.3.5, 3.1.3.-). Catalysed by pyrimidine 5'-nucleotidase: yjjG (KFZ74_03365); 5'-nucleotidase / UDP-sugar diphosphatase: KFZ74_14965.
- Uridine => UMP. ATP + Uridine <=> ADP + UMP (R00964, EC 2.7.1.48). Catalysed by uridine kinase: udk (KFZ74_07405).
- UMP => Uracil. UMP + H2O <=> Uracil + D-Ribose 5-phosphate (R12955, EC 3.2.2.10). Catalysed by pyrimidine/purine-5'-nucleotide nucleosidase: KFZ74_04395.
- Uridine => UMP. UTP + Uridine <=> UDP + UMP (R00967). Catalysed by uridine kinase: udk.
- Uridine => UMP. GTP + Uridine <=> GDP + UMP (R00968, EC 2.7.1.48). Catalysed by uridine kinase: udk.
- Uridine => UMP. ITP + Uridine <=> IDP + UMP (R00970). Catalysed by uridine kinase: udk.
- Uridine => Uracil. Uridine + H2O <=> Uracil + D-Ribose (R01080, EC 3.2.2.8). Catalysed by ribosylpyrimidine nucleosidase: rihB (KFZ74_10520).
- Uridine <=> Uracil. Uridine + Orthophosphate <=> Uracil + alpha-D-Ribose 1-phosphate (R01876, EC 2.4.2.2, 2.4.2.3). Catalysed by uridine phosphorylase: udp (KFZ74_18680); purine/pyrimidine-nucleoside phosphorylase: ppnP (KFZ74_15495).
- Uridine => UMP. dGTP + Uridine <=> dGDP + UMP (R01880). Catalysed by uridine kinase: udk.
- Uridine => UMP. dTTP + Uridine <=> dTDP + UMP (R02097). Catalysed by uridine kinase: udk.
- Uridine => UMP. dCTP + Uridine <=> dCDP + UMP (R02327). Catalysed by uridine kinase: udk.
- Uridine => UMP. dUTP + Uridine <=> dUDP + UMP (R02332). Catalysed by uridine kinase: udk.
- dUMP => dUDP. ATP + dUMP <=> ADP + dUDP (R02098, EC 2.7.4.9). Catalysed by dTMP kinase: KFZ74_12360.
- dUMP => Deoxyuridine. dUMP + H2O <=> Deoxyuridine + Orthophosphate (R02102, EC 3.1.3.5, 3.1.3.89, 3.1.3.-). Catalysed by 5'-deoxynucleotidase: yfbR (KFZ74_06805); pyrimidine 5'-nucleotidase: yjjG; 5'-nucleotidase / UDP-sugar diphosphatase: KFZ74_14965.
- Deoxyuridine => dUMP. ATP + Deoxyuridine <=> ADP + dUMP (R02099, EC 2.7.1.21). Catalysed by thymidine kinase: tdk (KFZ74_09840).
- Deoxyuridine <=> Uracil. Deoxyuridine + Orthophosphate <=> Uracil + 2-Deoxy-D-ribose 1-phosphate (R02484, EC 2.4.2.3, 2.4.2.4). Catalysed by uridine phosphorylase: udp; thymidine phosphorylase: deoA (KFZ74_17000).
- dTMP => Thymidine. dTMP + H2O <=> Thymidine + Orthophosphate (R01569, EC 3.1.3.5, 3.1.3.89, 3.1.3.-). Catalysed by 5'-deoxynucleotidase: yfbR; pyrimidine 5'-nucleotidase: yjjG; 5'-nucleotidase / UDP-sugar diphosphatase: KFZ74_14965.
- Thymidine => dTMP. ATP + Thymidine <=> ADP + dTMP (R01567, EC 2.7.1.21). Catalysed by thymidine kinase: tdk.
- dTMP => Thymine. dTMP + H2O <=> Thymine + 2-Deoxy-D-ribose 1-phosphate (R12956, EC 3.2.2.10). Catalysed by pyrimidine/purine-5'-nucleotide nucleosidase: KFZ74_04395.
- Thymidine <=> Thymine + 2-Deoxy-D-ribose 1-phosphate. Thymidine + Orthophosphate <=> Thymine + 2-Deoxy-D-ribose 1-phosphate (R01570, EC 2.4.2.2, 2.4.2.4). Catalysed by thymidine phosphorylase: deoA; purine/pyrimidine-nucleoside phosphorylase: ppnP.
- dTTP => dTMP. dTTP + H2O <=> dTMP + Diphosphate (R11323, EC 3.6.1.9, 3.6.1.-). Catalysed by nucleoside triphosphate diphosphatase: mazG (KFZ74_04475); nucleoside triphosphate pyrophosphatase: maf (KFZ74_01860).
- Ureidoacrylate => Aminoacrylate + Carbamate. Ureidoacrylate + H2O <=> Aminoacrylate + Carbamate (R09980, EC 3.5.1.110). Catalysed by ureidoacrylate peracid hydrolase: rutB.
- UTP => UMP. UTP + H2O <=> UMP + Diphosphate (R00662, EC 3.6.1.9, 3.6.1.-). Catalysed by nucleoside triphosphate diphosphatase: mazG; nucleoside triphosphate pyrophosphatase: maf.
- UTP => dUTP. UTP + Formate <=> dUTP + CO2 + H2O (R11635, EC 1.1.98.6). Catalysed by ribonucleoside-triphosphate reductase (formate): nrdD (KFZ74_17150).
- CTP => CMP. CTP + H2O <=> CMP + Diphosphate (R00515, EC 3.6.1.9, 3.6.1.-). Catalysed by nucleoside triphosphate diphosphatase: mazG; nucleoside triphosphate pyrophosphatase: maf.
- CMP => Cytosine. CMP + H2O <=> Cytosine + D-Ribose 5-phosphate (R00510, EC 3.2.2.10). Catalysed by pyrimidine/purine-5'-nucleotide nucleosidase: KFZ74_04395.
- Cytosine <=> Cytidine. Cytidine + Orthophosphate <=> Cytosine + alpha-D-Ribose 1-phosphate (R02296, EC 2.4.2.2). Catalysed by purine/pyrimidine-nucleoside phosphorylase: ppnP.
- Cytidine => CMP. ATP + Cytidine <=> ADP + CMP (R00513, EC 2.7.1.48). Catalysed by uridine kinase: udk.
- CMP => Cytidine. CMP + H2O <=> Cytidine + Orthophosphate (R00511, EC 3.1.3.5, 3.1.3.-). Catalysed by pyrimidine 5'-nucleotidase: yjjG; 5'-nucleotidase / UDP-sugar diphosphatase: KFZ74_14965.
- Cytidine => CMP. UTP + Cytidine <=> UDP + CMP (R00516). Catalysed by uridine kinase: udk.
- CMP <=> CDP. ATP + CMP <=> ADP + CDP (R00512, EC 2.7.4.25). Catalysed by CMP/dCMP kinase: cmk (KFZ74_13180).
- dCMP => Deoxycytidine. dCMP + H2O <=> Deoxycytidine + Orthophosphate (R01664, EC 3.1.3.5, 3.1.3.89, 3.1.3.-). Catalysed by 5'-deoxynucleotidase: yfbR; pyrimidine 5'-nucleotidase: yjjG; 5'-nucleotidase / UDP-sugar diphosphatase: KFZ74_14965.
- dCMP <=> dCDP. ATP + dCMP <=> ADP + dCDP (R01665, EC 2.7.4.25). Catalysed by CMP/dCMP kinase: cmk.
- 2'-Deoxy-5-hydroxymethylcytidine-5'-diphosphate => 2'-Deoxy-5-hydroxymethylcytidine-5'-triphosphate. 2'-Deoxy-5-hydroxymethylcytidine-5'-diphosphate + ATP <=> 2'-Deoxy-5-hydroxymethylcytidine-5'-triphosphate + ADP (R00139, EC 2.7.4.6). Catalysed by nucleoside-diphosphate kinase: ndk.
- Deoxycytidine => Deoxyuridine. Deoxycytidine + H2O <=> Deoxyuridine + Ammonia (R02485, EC 3.5.4.5). Catalysed by cytidine deaminase: cdd (KFZ74_07220).
- Cytidine => CMP. GTP + Cytidine <=> GDP + CMP (R00517, EC 2.7.1.48). Catalysed by uridine kinase: udk.
- Cytidine => CMP. dATP + Cytidine <=> dADP + CMP (R01548). Catalysed by uridine kinase: udk.
- Cytidine => Uridine. Cytidine + H2O <=> Uridine + Ammonia (R01878, EC 3.5.4.5). Catalysed by cytidine deaminase: cdd.
- Cytidine => CMP. dGTP + Cytidine <=> dGDP + CMP (R02091). Catalysed by uridine kinase: udk.
- Cytidine => Cytosine. Cytidine + H2O <=> Cytosine + D-Ribose (R02137, EC 3.2.2.8). Catalysed by ribosylpyrimidine nucleosidase: rihB.
- Cytidine => CMP. dCTP + Cytidine <=> dCDP + CMP (R02371). Catalysed by uridine kinase: udk.
- Cytidine => CMP. dUTP + Cytidine <=> dUDP + CMP (R02372). Catalysed by uridine kinase: udk.
- CTP => dCTP. CTP + Formate <=> dCTP + CO2 + H2O (R11636, EC 1.1.98.6). Catalysed by ribonucleoside-triphosphate reductase (formate): nrdD.
- 2',3'-Cyclic UMP => 3'-UMP. 2',3'-Cyclic UMP + H2O <=> 3'-UMP (R03538, EC 3.1.4.16). Catalysed by 2',3'-cyclic-nucleotide 2'-phosphodiesterase / 3'-nucleotidase: KFZ74_02100.
- 3'-UMP => Uridine. 3'-UMP + H2O <=> Uridine + Orthophosphate (R01877, EC 3.1.3.6). Catalysed by 2',3'-cyclic-nucleotide 2'-phosphodiesterase / 3'-nucleotidase: KFZ74_02100.
- 2',3'-Cyclic CMP => 3'-CMP. 2',3'-Cyclic CMP + H2O <=> 3'-CMP (R03929, EC 3.1.4.16). Catalysed by 2',3'-cyclic-nucleotide 2'-phosphodiesterase / 3'-nucleotidase: KFZ74_02100.
- 3'-CMP => Cytidine. 3'-CMP + H2O <=> Cytidine + Orthophosphate (R02370, EC 3.1.3.6). Catalysed by 2',3'-cyclic-nucleotide 2'-phosphodiesterase / 3'-nucleotidase: KFZ74_02100.

The pathway described above: Pyrimidine metabolism - Pantoea dispersa
KEGG pathway pdip00240
Class: Metabolism > Nucleotide metabolism

## Modules complete in this genome
- De novo pyrimidine biosynthesis, glutamine (+ PRPP) => UMP (M00051)
- Pyrimidine ribonucleotide biosynthesis, UMP => UDP/UTP,CDP/CTP (M00052)
- Deoxyribonucleotide biosynthesis, ADP/GDP/CDP/UDP => dATP/dGTP/dCTP/dUTP (M00053)
- Pyrimidine deoxyribonucleotide biosynthesis, UDP => dTTP (M00938)
- Pyrimidine degradation, uracil => 3-hydroxypropanoate (M00939)
